Organism: Apilactobacillus bombintestini. Proteins placed by automatic annotation (unreviewed entries).

Member: UDP-glucose 4-epimerase (EC 5.1.3.2). Genes: galE (D7I45_01295, A0A387AS71)
  UDP-alpha-D-glucose = UDP-alpha-D-galactose [RHEA:22168]

Pathway: galactose metabolism (carbohydrate metabolism) in Apilactobacillus bombintestini.
